Regulon: OGLUM01G04900 targets (part 5 of 8)
Species: Oryza glumaepatula
Database: PlantRegMap
Method: promoter scan with the factor's binding motif, no further support

Genes with the motif in their promoter, continued:
OGLUM09G13610, OGLUM09G04160, OGLUM09G11850, OGLUM08G01610, OGLUM08G03480, OGLUM01G48730, OGLUM10G14320, OGLUM11G03380, OGLUM03G30230, OGLUM11G04620, OGLUM01G20800, OGLUM03G32430, OGLUM02G09140, OGLUM05G02370, OGLUM06G14930, EPlOGLuG00000000538, OGLUM02G08320, OGLUM03G05160, OGLUM07G15940, OGLUM11G12920, OGLUM05G22980, EPlOGLuG00000003415, EPlOGLuG00000003141, OGLUM04G28020, OGLUM08G22370,
OGLUM03G18480, OGLUM11G12000, OGLUM08G18800, OGLUM06G16110, OGLUM02G09130, OGLUM03G13780, OGLUM01G48320, OGLUM01G06860, OGLUM03G12420, OGLUM05G27290, OGLUM02G36040, OGLUM08G16180, OGLUM04G26670, OGLUM01G29870, OGLUM03G29100, OGLUM05G17320, OGLUM01G19630, OGLUM01G41710, OGLUM11G14150, OGLUM07G19200, OGLUM08G18810, OGLUM01G35700, OGLUM04G16200, OGLUM03G26220, OGLUM02G34990,
OGLUM05G10020, OGLUM04G13240, OGLUM04G00990, OGLUM01G29750, OGLUM03G07080, OGLUM07G15790, OGLUM04G23970, OGLUM09G19420, OGLUM05G27870, OGLUM02G09340, OGLUM07G14240, OGLUM02G29980, OGLUM07G15460, OGLUM06G20810, OGLUM09G13330, OGLUM06G21830, OGLUM08G10040, OGLUM10G16080, OGLUM10G08010, OGLUM04G12860, OGLUM04G27370, OGLUM10G04550, OGLUM09G03180, OGLUM02G39010, OGLUM06G14940,
OGLUM07G18130, OGLUM08G05560, OGLUM01G39810, OGLUM02G11390, OGLUM03G33850, OGLUM07G01620, OGLUM07G22650, OGLUM01G08930, OGLUM07G24170, OGLUM07G06850, OGLUM12G10130, OGLUM11G17650, OGLUM06G01730, OGLUM10G00670, OGLUM08G17590, OGLUM05G08580, OGLUM12G14110, OGLUM06G12930, OGLUM10G09030, OGLUM03G21270, OGLUM11G08210, OGLUM11G04260, OGLUM06G18490, OGLUM08G10880, OGLUM12G20820,
OGLUM09G00700, OGLUM06G25740, OGLUM07G02390, OGLUM02G06740, OGLUM01G32760, OGLUM09G16510, OGLUM01G37820, OGLUM02G05870, OGLUM03G17760, OGLUM07G12860, OGLUM04G02090, OGLUM10G09800, OGLUM01G48830, OGLUM06G03560, OGLUM10G13630, OGLUM04G29760, OGLUM01G04240, OGLUM12G14310, OGLUM06G28120, OGLUM04G13000, OGLUM05G03270, OGLUM06G20900, OGLUM02G01020, OGLUM10G15620, OGLUM08G15020,
OGLUM12G06700, OGLUM03G31540, OGLUM02G16190, OGLUM06G24610, OGLUM08G15390, OGLUM11G06290, OGLUM07G15830, OGLUM02G06860, OGLUM12G09150, OGLUM12G09390, OGLUM08G22650, OGLUM01G36590, OGLUM04G27520, OGLUM07G16010, OGLUM11G21120, OGLUM02G02600, OGLUM04G01730, EPlOGLuG00000000339, OGLUM10G13030, OGLUM04G15890, OGLUM02G02070, OGLUM03G39360, OGLUM08G16470, OGLUM02G33060, OGLUM03G37660,
OGLUM06G13530, OGLUM02G16970, OGLUM04G24430, OGLUM01G18740, OGLUM08G03680, OGLUM03G15390, OGLUM11G03950, OGLUM06G23250, OGLUM12G05500, OGLUM04G02870, OGLUM05G22290, OGLUM01G34330, OGLUM12G07470, OGLUM12G19530, OGLUM06G27480, OGLUM02G11740, OGLUM03G16530, OGLUM04G26570, OGLUM02G30160, OGLUM01G31770, OGLUM01G09070, OGLUM12G03800, OGLUM03G18350, OGLUM12G00760, OGLUM03G24340,
OGLUM10G02750, OGLUM12G20890, OGLUM05G18390, OGLUM01G15540, OGLUM04G10930, OGLUM10G09550, OGLUM11G21540, OGLUM04G03110, OGLUM01G19430, OGLUM04G28190, OGLUM04G22950, OGLUM06G21260, OGLUM06G03660, OGLUM03G01050, OGLUM04G27050, OGLUM11G21700, OGLUM01G23570, OGLUM10G11290, OGLUM07G12280, OGLUM01G14480, OGLUM06G09890, OGLUM02G26420, OGLUM09G15540, OGLUM02G39420, OGLUM02G34680,
OGLUM10G13080, OGLUM02G07440, OGLUM11G15440, OGLUM01G24910, OGLUM01G37710, OGLUM02G24810, OGLUM10G12270, OGLUM04G24610, OGLUM06G25200, OGLUM12G11380, OGLUM04G23530, OGLUM09G16500, OGLUM03G28320, OGLUM12G21730, OGLUM12G21610, OGLUM06G14560, OGLUM08G19500, OGLUM12G00460, OGLUM07G03060, OGLUM02G11200, OGLUM07G09800, OGLUM07G16970, OGLUM05G03580, OGLUM08G18540, OGLUM03G04980,
OGLUM04G12000, OGLUM07G04590, OGLUM05G01610, OGLUM03G12430, OGLUM01G35010, OGLUM01G50170, OGLUM02G25420, OGLUM06G26120, OGLUM03G37650, OGLUM01G03450, OGLUM07G02300, OGLUM10G05460, OGLUM06G15430, OGLUM08G19300, OGLUM01G03930, OGLUM03G30400, OGLUM10G02260, OGLUM11G14570, OGLUM12G11640, OGLUM01G12950, OGLUM09G10360, OGLUM03G24280, OGLUM06G27640, OGLUM06G09990, OGLUM01G49560,
OGLUM06G16400, OGLUM07G24870, OGLUM04G06020, OGLUM03G06630, OGLUM11G14550, OGLUM02G19510, OGLUM07G19060, OGLUM10G04230, OGLUM03G20370, OGLUM10G03230, OGLUM04G03760, OGLUM05G03760, OGLUM12G17730, OGLUM10G08030, OGLUM05G24020, OGLUM05G02700, OGLUM07G07580, OGLUM12G18140, OGLUM03G15670, OGLUM02G20450, OGLUM02G01440, OGLUM03G03330, OGLUM09G06060, OGLUM06G20700, OGLUM06G07880,
OGLUM04G16060, OGLUM03G33370, OGLUM01G44620, OGLUM04G23480, OGLUM09G18370, OGLUM05G25450, OGLUM05G28770, OGLUM02G30610, EPlOGLuG00000000434, OGLUM03G26010, OGLUM06G19620, OGLUM05G01030, OGLUM09G14750, OGLUM12G13720, OGLUM12G01040, OGLUM08G21170, OGLUM11G07350, OGLUM06G07670, OGLUM02G05900, OGLUM11G21360, OGLUM08G23760, OGLUM04G26060, OGLUM03G27450, OGLUM04G27600, OGLUM06G11230,
OGLUM01G48160, OGLUM05G13230, OGLUM08G24150, OGLUM01G25090, OGLUM07G00850, OGLUM08G23050, OGLUM09G15910, OGLUM12G05450, OGLUM07G26830, OGLUM07G27300, OGLUM06G04880, OGLUM08G24700, OGLUM05G19330, OGLUM04G25170, OGLUM11G15740, OGLUM04G00360, OGLUM06G21790, OGLUM02G29320, OGLUM01G21590, OGLUM01G27700, OGLUM07G17810, OGLUM09G00570, OGLUM09G05220, OGLUM01G11720, OGLUM05G14970,
OGLUM07G01210, OGLUM11G18650, OGLUM08G15530, OGLUM02G12290, OGLUM01G25720, OGLUM07G02660, OGLUM03G25240, OGLUM07G02810, OGLUM05G16030, OGLUM08G08610, OGLUM02G00180, OGLUM01G31370, OGLUM08G16730, OGLUM05G23270, OGLUM07G18800, OGLUM06G01830, OGLUM01G01530, OGLUM07G04840, OGLUM03G21870, OGLUM01G11380, OGLUM08G09960, OGLUM03G27960, OGLUM03G04060, OGLUM02G16360, OGLUM08G07050,
OGLUM01G39780, OGLUM02G05920, EPlOGLuG00000002789, OGLUM10G15790, OGLUM07G07560, OGLUM11G06010, OGLUM03G05080, OGLUM10G13580, OGLUM06G24500, OGLUM01G23370, OGLUM08G21600, EPlOGLuG00000002636, OGLUM09G19110, OGLUM01G28380, OGLUM06G15620, OGLUM03G34590, OGLUM08G25390, OGLUM09G18150, OGLUM01G38400, OGLUM01G26080, OGLUM12G01640, OGLUM11G16860, OGLUM12G02610, OGLUM10G13740, OGLUM06G22570,
OGLUM09G09700, EPlOGLuG00000000276, OGLUM04G15370, OGLUM07G09580, OGLUM11G06390, OGLUM03G22750, OGLUM06G23050, OGLUM07G13600, OGLUM06G10300, OGLUM01G04440, OGLUM11G20450, OGLUM02G15810, EPlOGLuG00000001463, OGLUM10G12220, OGLUM05G18170, OGLUM02G37560, OGLUM10G09450, OGLUM11G13410, OGLUM02G28600, OGLUM07G00970, OGLUM09G08650, OGLUM02G04580, OGLUM04G20930, OGLUM10G02400, EPlOGLuG00000000782,
OGLUM02G24860, OGLUM08G17270, OGLUM08G24740, OGLUM12G19240, OGLUM12G21040, OGLUM03G14720, OGLUM11G21410, OGLUM04G20500, OGLUM02G01240, OGLUM08G18940, OGLUM08G03770, OGLUM01G42290, OGLUM05G09660, OGLUM10G12740, OGLUM03G39260, OGLUM07G16490, OGLUM04G07260, OGLUM05G04700, OGLUM08G00950, OGLUM09G13990, OGLUM05G20440, OGLUM05G19100, OGLUM06G29330, OGLUM06G26110, OGLUM04G10030,
OGLUM06G28840, OGLUM10G13410, OGLUM08G15070, OGLUM01G22240, OGLUM06G02390, OGLUM03G26020, OGLUM04G30470, OGLUM05G09570, OGLUM01G29610, OGLUM11G22010, OGLUM03G25570, OGLUM06G27540, OGLUM03G30840, OGLUM08G03390, OGLUM02G30780, OGLUM09G00490, OGLUM10G10150, OGLUM01G23010, OGLUM04G15900, OGLUM09G15930, OGLUM08G25420, OGLUM03G14020, OGLUM09G13180, OGLUM01G37050, OGLUM11G12640,
OGLUM02G39210, OGLUM09G10620, OGLUM07G03230, OGLUM09G11220, OGLUM05G09860, OGLUM08G08690, OGLUM08G21960, OGLUM03G22120, OGLUM09G16640, OGLUM06G02270, OGLUM04G16760, OGLUM04G26430, OGLUM01G39310, OGLUM11G04800, OGLUM02G00840, OGLUM06G13140, OGLUM04G06640, OGLUM01G41370, OGLUM08G21010, OGLUM02G29040, OGLUM09G13690, OGLUM10G08020, OGLUM08G02380, OGLUM09G14980, OGLUM05G21940,
OGLUM08G20010, OGLUM02G05510, OGLUM06G14150, OGLUM08G13700, OGLUM11G05530, OGLUM01G42490, EPlOGLuG00000002469, OGLUM11G12390, OGLUM12G13830, OGLUM06G23850, OGLUM01G29820, OGLUM04G04050, OGLUM08G04850, OGLUM12G15210, OGLUM04G13370, OGLUM07G04660, OGLUM06G11400, OGLUM01G13580, OGLUM03G38720, OGLUM01G17110, OGLUM07G05800, OGLUM01G38480, OGLUM04G14430, OGLUM03G14490, OGLUM02G19080,
OGLUM07G11770, OGLUM09G16080, OGLUM04G00680, OGLUM03G19050, OGLUM12G17130, OGLUM12G14460, OGLUM03G29150, OGLUM02G24600, OGLUM06G08590, OGLUM05G11430, OGLUM06G28470, OGLUM11G07810, OGLUM02G29420, OGLUM01G22740, OGLUM06G13110, OGLUM01G41190, OGLUM02G26260, OGLUM05G27060, OGLUM01G07950, OGLUM03G05390, OGLUM12G18340, EPlOGLuG00000002284, OGLUM08G24810, OGLUM10G02450, OGLUM09G01050,
OGLUM05G08640, OGLUM03G32420, OGLUM02G00680, OGLUM06G29510, OGLUM05G28840, OGLUM10G13310, OGLUM05G08330, OGLUM08G02610, OGLUM12G03170, OGLUM04G01880, OGLUM11G03730, OGLUM07G22910, OGLUM01G28420, OGLUM04G06030, OGLUM06G01240, EPlOGLuG00000000066, OGLUM02G32910, OGLUM01G09370, OGLUM03G18130, OGLUM05G20640, OGLUM04G12600, OGLUM12G04210, OGLUM11G21590, OGLUM06G16840, OGLUM06G03570,
OGLUM12G05880, OGLUM10G08040, OGLUM03G39090, OGLUM10G14230, OGLUM09G03970, OGLUM01G11560, OGLUM08G20530, OGLUM01G01300, OGLUM03G33900, OGLUM03G38810, OGLUM04G19930, OGLUM07G01440, OGLUM11G05710, OGLUM06G18440, OGLUM06G04220, OGLUM04G24620, OGLUM10G16710, OGLUM01G10420, OGLUM08G01530, EPlOGLuG00000003443, OGLUM07G09200, OGLUM05G23300, OGLUM02G36590, OGLUM02G10870, OGLUM01G04870,
OGLUM08G23640, OGLUM03G03300, OGLUM04G10260, OGLUM06G23220, OGLUM10G20000, OGLUM01G36010, OGLUM07G07300, OGLUM04G12030, OGLUM06G19210, OGLUM10G02250, OGLUM10G14910, OGLUM06G01000, OGLUM05G20110, OGLUM08G20180, OGLUM11G13840, OGLUM05G23700, OGLUM02G31280, OGLUM10G19120, OGLUM08G16640, OGLUM12G03630, OGLUM07G04360, OGLUM03G12280, OGLUM03G15690, OGLUM03G26780, OGLUM01G31620,
OGLUM07G26920, OGLUM02G35510, OGLUM08G14490, OGLUM03G24110, OGLUM08G01230, OGLUM06G02060, OGLUM06G05280, OGLUM11G09570, OGLUM06G22060, OGLUM02G30190, OGLUM01G08910, OGLUM09G13730, OGLUM08G13730, OGLUM07G20370, OGLUM11G13470, OGLUM05G05930, OGLUM08G01390, OGLUM08G19530, EPlOGLuG00000001221, OGLUM05G23660, OGLUM07G18390, OGLUM07G07690, OGLUM03G38680, OGLUM05G12210, OGLUM04G08840,
OGLUM09G16610, OGLUM02G30340, OGLUM12G18420, OGLUM12G15760, OGLUM03G15090, OGLUM01G00740, OGLUM03G07580, OGLUM10G16500, OGLUM06G01060, OGLUM06G06020, OGLUM06G22620, OGLUM02G22480, OGLUM02G00500, OGLUM10G13320, OGLUM03G36500, OGLUM04G23950, OGLUM01G50130, OGLUM07G10990, OGLUM06G06100, OGLUM11G21040, OGLUM11G02820, OGLUM10G01840, OGLUM03G22690, OGLUM03G13230, OGLUM05G05050,
OGLUM09G05260, OGLUM08G24710, OGLUM04G11620, OGLUM04G09320, OGLUM05G28830, OGLUM09G14680, OGLUM08G23060, OGLUM01G22080, OGLUM12G06680, OGLUM09G10670, OGLUM01G14350, OGLUM09G19330, OGLUM05G00730, OGLUM12G13120, OGLUM03G20010, OGLUM02G31570, OGLUM11G07530, OGLUM04G28130, OGLUM05G09310, OGLUM10G19720, OGLUM11G17160, OGLUM06G15040, OGLUM07G00950, OGLUM08G01990, OGLUM03G18940,
OGLUM03G34460, OGLUM03G28730, OGLUM10G07100, OGLUM09G10280, OGLUM07G09270, OGLUM11G03530, OGLUM09G18930, OGLUM12G04700, OGLUM09G13000, OGLUM03G14470, OGLUM06G05460, OGLUM06G23510, OGLUM10G13690, OGLUM01G06610, OGLUM08G04580, OGLUM06G24080, OGLUM11G02620, OGLUM11G02670, OGLUM04G24850, OGLUM06G03800, OGLUM04G04760, OGLUM04G08530, OGLUM03G26180, OGLUM12G20000, OGLUM02G34960,
OGLUM03G31780, OGLUM06G01420, OGLUM02G18410, OGLUM08G02760, OGLUM06G10830, OGLUM03G10900, OGLUM03G27860, OGLUM10G18700, OGLUM07G25200, OGLUM06G04650, OGLUM08G22400, OGLUM01G16910, OGLUM01G22330, OGLUM01G16400, OGLUM01G47580, OGLUM01G23670, OGLUM08G23850, OGLUM11G00380, OGLUM07G02830, OGLUM06G15240, OGLUM05G17800, OGLUM01G04550, OGLUM06G26350, OGLUM07G00350, OGLUM03G01620,
OGLUM04G23040, OGLUM03G02770, OGLUM01G07490, OGLUM02G36640, OGLUM06G08610, OGLUM01G22250, OGLUM05G26630, OGLUM05G25010, OGLUM05G11920, OGLUM01G43500, OGLUM01G05640, OGLUM04G27450, OGLUM09G17750, OGLUM11G13100, EPlOGLuG00000001219, OGLUM10G19970, OGLUM01G24850, OGLUM03G38200, OGLUM08G18850, OGLUM08G22030, OGLUM03G00300, EPlOGLuG00000000377, OGLUM08G14710, OGLUM09G19590, OGLUM10G14850,
OGLUM05G28610, OGLUM10G02440, OGLUM03G03140, OGLUM03G36260, OGLUM08G04380, OGLUM04G17750, OGLUM03G19740, OGLUM02G30080, OGLUM09G14590, OGLUM02G20980, OGLUM04G27060, OGLUM05G10050, OGLUM12G10330, OGLUM05G18290, OGLUM05G27220, OGLUM02G27060, OGLUM11G02740, OGLUM03G09550, OGLUM01G41450, OGLUM03G40540, OGLUM02G13620, OGLUM09G18570, OGLUM01G16480, OGLUM05G04190, OGLUM02G34420,
OGLUM12G04340, OGLUM02G29300, OGLUM01G14630, OGLUM07G08930, OGLUM09G02770, OGLUM07G11800, OGLUM05G22620, OGLUM11G06650, OGLUM11G22820, OGLUM02G04280, OGLUM12G12440, OGLUM04G29790, OGLUM09G19430, OGLUM07G22150, OGLUM03G17470, OGLUM03G15270, OGLUM03G08260, OGLUM08G11090, OGLUM09G02200, OGLUM08G11930, OGLUM05G01240, OGLUM09G06370, OGLUM04G04040, OGLUM02G18340, EPlOGLuG00000001554,
OGLUM01G36020, OGLUM11G20510, OGLUM04G24500, EPlOGLuG00000000291, OGLUM04G05610, OGLUM05G17740, OGLUM07G02530, OGLUM05G16830, OGLUM04G24100, OGLUM02G21190, OGLUM07G02860, OGLUM08G17880, OGLUM03G34360, OGLUM04G01190, OGLUM11G06820, EPlOGLuG00000002545, OGLUM03G34800, OGLUM09G12330, OGLUM06G11140, OGLUM11G03570, OGLUM11G22600, OGLUM01G44000, OGLUM01G44610, OGLUM03G28340, OGLUM02G16370,
OGLUM06G24250, OGLUM05G05360, OGLUM12G18780, OGLUM10G03980, OGLUM08G20890, OGLUM12G04300, OGLUM05G26420, OGLUM03G40010, OGLUM02G29520, OGLUM04G11480, OGLUM10G18820, OGLUM08G02470, OGLUM10G09730, OGLUM12G20130, EPlOGLuG00000000994, OGLUM10G07960, OGLUM08G06630, OGLUM07G08030, OGLUM01G09290, OGLUM08G11330, OGLUM03G27830, OGLUM08G08430, OGLUM09G14450, OGLUM05G21820, OGLUM06G26660,
OGLUM01G40630, OGLUM08G24080, OGLUM11G08560, OGLUM11G14740, OGLUM04G28630, OGLUM04G13270, OGLUM11G03200, OGLUM07G02740, EPlOGLuG00000003369, OGLUM07G15740, OGLUM04G29900, OGLUM06G28790, OGLUM01G37170, OGLUM12G20760, OGLUM05G14730, OGLUM07G26710, OGLUM04G03140, OGLUM05G06640, OGLUM10G14200, OGLUM12G10850, OGLUM01G20330, OGLUM11G17630, OGLUM01G16340, OGLUM01G44850, OGLUM03G41550,
EPlOGLuG00000000265, OGLUM07G01090, OGLUM10G14470, OGLUM01G22350, OGLUM09G04690, OGLUM05G23680, OGLUM07G23000, OGLUM03G20280, OGLUM08G06540, OGLUM03G00960, OGLUM05G17050, OGLUM06G28390, OGLUM08G05150, OGLUM06G20320, OGLUM04G24930, OGLUM06G00980, OGLUM10G19190, OGLUM09G08810, OGLUM12G14800, OGLUM11G08980, OGLUM01G48450, OGLUM11G17580, OGLUM06G13120, OGLUM07G11590, OGLUM01G01690,
OGLUM12G14900, OGLUM05G26080, OGLUM05G05960, OGLUM01G42270, OGLUM07G02280, OGLUM09G16100, OGLUM08G14740, OGLUM03G04740, OGLUM10G08350, OGLUM06G20470, OGLUM03G16460, OGLUM12G01980, OGLUM05G24160, OGLUM04G07080, OGLUM04G01240, OGLUM02G30720, OGLUM08G21670, OGLUM01G10460, OGLUM06G13610, OGLUM02G13660, OGLUM10G15970, OGLUM03G18180, OGLUM05G17480, OGLUM08G04610, OGLUM01G38580,
OGLUM04G14850, OGLUM09G03550, OGLUM08G11050, OGLUM03G05580, OGLUM01G17770, OGLUM03G16620, OGLUM07G17190, OGLUM01G00250, OGLUM01G23470, OGLUM03G38180, OGLUM09G00880, OGLUM04G09500, OGLUM05G15410, OGLUM09G01140, OGLUM01G08210, OGLUM03G21450, OGLUM01G22340, OGLUM02G21130, EPlOGLuG00000003320, OGLUM06G21870, OGLUM12G15820, OGLUM08G20100, OGLUM06G14980, OGLUM05G05330, EPlOGLuG00000003484,
OGLUM01G40460, OGLUM02G24120, OGLUM07G15330, OGLUM04G03680, OGLUM01G48270, OGLUM02G22240, OGLUM02G05810, OGLUM08G00130, OGLUM02G05210, OGLUM03G25990, OGLUM08G21150, OGLUM04G06830, EPlOGLuG00000000033, OGLUM06G10960, OGLUM07G06270, OGLUM04G02260, OGLUM04G11520, OGLUM12G00640, OGLUM09G03100, OGLUM09G14920, OGLUM02G07610, OGLUM01G11420, OGLUM11G08080, OGLUM04G23630, OGLUM10G05290,
OGLUM01G23180, OGLUM10G00060, OGLUM03G24470, OGLUM02G09090, OGLUM08G17610, OGLUM10G00360, OGLUM01G11300, OGLUM04G16080, OGLUM07G23870, OGLUM04G30130, OGLUM09G16950, OGLUM08G24850, OGLUM02G39670, OGLUM03G24020, OGLUM09G00330, OGLUM07G18870, EPlOGLuG00000002897, OGLUM01G09640, OGLUM12G14980, OGLUM03G06310, OGLUM11G15910, OGLUM03G21740, OGLUM03G19150, OGLUM07G21610, OGLUM04G29480,
OGLUM10G00660, OGLUM11G02270, OGLUM05G15940, OGLUM01G39010, OGLUM09G15960, OGLUM05G29230, OGLUM03G21030, OGLUM05G06140, OGLUM11G02980, OGLUM05G15420, OGLUM01G24420, OGLUM09G20630, OGLUM11G11480, OGLUM09G15490, OGLUM12G02260, OGLUM02G08600, OGLUM06G20150, OGLUM07G09870, OGLUM08G07830, OGLUM01G36300, OGLUM12G18260, OGLUM07G12210, OGLUM04G15290, OGLUM05G14510, OGLUM08G13910,
OGLUM02G02380, OGLUM09G00760, OGLUM06G03590, OGLUM02G18280, OGLUM03G40950, OGLUM03G09910, OGLUM01G37480, OGLUM12G04350, OGLUM04G21940, OGLUM07G04550, OGLUM05G26450, OGLUM04G16840, OGLUM02G05660, OGLUM10G01890, OGLUM06G09000, OGLUM01G25660, OGLUM06G25580, OGLUM01G29880, OGLUM03G01030, OGLUM06G13630, OGLUM07G00080, OGLUM11G00260, OGLUM02G19110, OGLUM05G09390, OGLUM04G07100,
OGLUM05G13990, OGLUM01G25670, OGLUM05G07290, OGLUM04G21230, OGLUM04G03960, OGLUM10G11340, OGLUM05G03290, OGLUM03G30700, OGLUM08G17970, OGLUM11G21980, OGLUM09G18640, OGLUM09G02960, OGLUM02G03340, OGLUM09G18950, OGLUM12G07620, OGLUM07G02370, OGLUM01G13120, OGLUM06G02520, OGLUM04G00420, OGLUM09G02940, OGLUM03G22500, OGLUM08G18230, OGLUM04G06090, OGLUM09G12060, OGLUM09G08320,
OGLUM05G07400, OGLUM12G04190, OGLUM03G00880, OGLUM01G32280, OGLUM01G15020, OGLUM01G49590, OGLUM04G10710, OGLUM02G39170, OGLUM05G10630, OGLUM02G12160, OGLUM11G17060, OGLUM04G05880, OGLUM11G17780, OGLUM01G03800, OGLUM05G07390, OGLUM01G05820, OGLUM11G15130, OGLUM05G14160, OGLUM07G05440, OGLUM08G14230, OGLUM06G05320, OGLUM02G18930, OGLUM04G25310, OGLUM07G20710, EPlOGLuG00000000263,
OGLUM11G07580, OGLUM07G25660, OGLUM10G18100, OGLUM01G37060, OGLUM01G06820, OGLUM07G07270, OGLUM08G07390, OGLUM09G00350, OGLUM08G11570, OGLUM01G38630, OGLUM11G03220, OGLUM06G19030, OGLUM05G02830, OGLUM09G06260, OGLUM09G19200, OGLUM08G09550, OGLUM11G05950, OGLUM01G35110, OGLUM03G17140, EPlOGLuG00000002480, OGLUM08G14530, OGLUM04G01670, OGLUM08G15080, OGLUM02G21320, OGLUM12G20660,
OGLUM05G22100, OGLUM01G16080, OGLUM10G11150, OGLUM04G07190, OGLUM08G15290, OGLUM02G28340, OGLUM01G36830, OGLUM10G05740, OGLUM11G16240, OGLUM10G05930, OGLUM01G23190, OGLUM05G19600, OGLUM08G16800, OGLUM12G08850, OGLUM02G14410, OGLUM07G27200, OGLUM12G01460, OGLUM05G06890, OGLUM04G02430, OGLUM02G00850, OGLUM04G15080, OGLUM01G27610, OGLUM01G15780, OGLUM07G10380, OGLUM03G10690,
OGLUM04G04780, OGLUM10G12260, OGLUM02G00630, OGLUM04G27130, OGLUM02G12280, OGLUM02G07510, OGLUM09G06190, OGLUM09G08660, OGLUM06G14410, OGLUM02G07490, OGLUM03G11000, OGLUM02G07690, OGLUM06G23860, OGLUM02G04180, OGLUM04G11870, OGLUM09G20900, OGLUM01G08590, OGLUM04G13160, OGLUM04G29940, OGLUM08G10620, OGLUM12G21330, OGLUM12G00880, OGLUM01G42620, OGLUM04G26650, OGLUM01G15250,
OGLUM09G08030, OGLUM03G03720, OGLUM06G03310, OGLUM10G15910, OGLUM07G26450, OGLUM09G03840, OGLUM06G11030, OGLUM06G13420, OGLUM09G10690, OGLUM11G21020, OGLUM04G22360, OGLUM06G05310, OGLUM11G15660, OGLUM06G01360, OGLUM10G01390, OGLUM07G05040, OGLUM05G22600, OGLUM12G16400, OGLUM04G17490, OGLUM01G24790, OGLUM01G28510, OGLUM01G49200, OGLUM01G27320, OGLUM02G03670, OGLUM02G25800,
OGLUM10G08290, OGLUM11G08430, OGLUM01G06000, OGLUM03G19580, OGLUM03G32930, OGLUM04G04960, OGLUM08G08050, OGLUM03G34200, OGLUM02G26230, OGLUM09G17360, OGLUM05G10210, OGLUM09G11310, OGLUM07G09750, OGLUM05G17390, OGLUM08G03430, OGLUM08G06950, OGLUM02G29020, OGLUM09G15440, OGLUM10G11500, OGLUM03G14940, OGLUM12G03000, OGLUM08G17040, OGLUM06G05030, OGLUM01G09310, OGLUM01G03360,
OGLUM04G05180, OGLUM07G16020, OGLUM03G19370, OGLUM10G08250, OGLUM05G07990, OGLUM05G20710, OGLUM06G05150, OGLUM08G22040, OGLUM02G20140, OGLUM01G45420, OGLUM12G10220, OGLUM08G05780, OGLUM02G08760, OGLUM06G02430, OGLUM03G08210, OGLUM06G16420, OGLUM06G04420, OGLUM10G13590, OGLUM01G40900, OGLUM11G05240, OGLUM05G13250, OGLUM05G03970, OGLUM03G17540, OGLUM09G04970, OGLUM07G10350,
OGLUM06G26220, OGLUM04G12290, EPlOGLuG00000000747, OGLUM03G08900, OGLUM02G33240, EPlOGLuG00000001950, OGLUM10G03040, OGLUM01G05060, OGLUM02G09480, OGLUM02G29810, OGLUM05G29410, OGLUM01G02430, OGLUM05G11110, OGLUM06G11960, OGLUM01G02420, OGLUM05G04170, OGLUM11G09770, OGLUM03G15230, OGLUM01G44060, OGLUM02G02800, OGLUM12G04570, OGLUM12G01230, OGLUM12G13150, OGLUM09G06780, OGLUM05G24900,
OGLUM04G05710, OGLUM06G05120, OGLUM10G12190, OGLUM01G24660, OGLUM02G21080, OGLUM02G23570, OGLUM12G13930, OGLUM12G21060, OGLUM08G11950, OGLUM07G02750, OGLUM04G16120, OGLUM12G13940, OGLUM01G34000, OGLUM03G05470, OGLUM08G04900, OGLUM03G12740, OGLUM10G03890, OGLUM03G13970, OGLUM07G17490, OGLUM06G06950, OGLUM01G44890, OGLUM06G04310, OGLUM01G34190, OGLUM02G07060, OGLUM06G20990,
OGLUM01G33690, OGLUM08G10810, OGLUM07G05510, OGLUM06G23930, OGLUM12G17430, OGLUM05G08150, OGLUM01G22550, OGLUM03G41770, OGLUM12G06450, OGLUM02G02590, OGLUM07G03240, OGLUM09G06010, OGLUM07G11720, OGLUM04G14120, OGLUM10G16380, OGLUM08G16500, OGLUM01G12920, OGLUM05G28080, OGLUM03G39610, OGLUM02G19910, OGLUM04G14150, OGLUM03G12850, OGLUM07G09160, OGLUM06G11860, OGLUM12G03760,
OGLUM05G10380, OGLUM01G18390, OGLUM06G08330, OGLUM05G19920, OGLUM02G16600, OGLUM01G21580, OGLUM05G18280, OGLUM05G08020, OGLUM05G02050, OGLUM01G34160, OGLUM10G19380, OGLUM03G38530, OGLUM02G25720, OGLUM10G00440, OGLUM06G14260, OGLUM02G27830, OGLUM12G10920, OGLUM11G18960, OGLUM09G17250, OGLUM02G02400, OGLUM05G24310, OGLUM06G11750, OGLUM11G16940, OGLUM01G40300, EPlOGLuG00000003323,
OGLUM01G22380, OGLUM05G00240, OGLUM08G12920, OGLUM01G22660, OGLUM07G06900, OGLUM07G26120, OGLUM05G19340, OGLUM07G15780, OGLUM06G28810, OGLUM12G12090, OGLUM10G05780, OGLUM04G29620, OGLUM08G08910, OGLUM02G02130, OGLUM02G26860, OGLUM02G00050, OGLUM04G16890, OGLUM06G13170, OGLUM08G14130, OGLUM02G03780, OGLUM12G05350, OGLUM06G22260, OGLUM02G38690, OGLUM07G24400, OGLUM08G20460,
OGLUM01G11460, OGLUM06G14080, EPlOGLuG00000000888, OGLUM02G19790, OGLUM01G38200, OGLUM11G15390, OGLUM03G34370, OGLUM11G20560, OGLUM02G03220, OGLUM08G24610, OGLUM07G04750, OGLUM01G49070, OGLUM01G23140, OGLUM04G07870, OGLUM09G20750, OGLUM06G01550, OGLUM06G25130, EPlOGLuG00000002345, OGLUM04G30200, OGLUM09G15120, OGLUM11G10290, OGLUM10G11890, OGLUM12G16760, OGLUM04G21140, OGLUM03G02320,
OGLUM10G03120, OGLUM06G06390, OGLUM10G17730, OGLUM10G16230, OGLUM08G03180, OGLUM04G14500, OGLUM05G09910, OGLUM02G00730, OGLUM04G09380, OGLUM02G32920, OGLUM10G17370, OGLUM01G08190, OGLUM01G46820, OGLUM05G15000, OGLUM06G05830, EPlOGLuG00000000344, OGLUM01G04580, OGLUM01G11430, OGLUM03G12650, OGLUM12G17340, OGLUM09G11270, OGLUM11G03770, OGLUM02G09100, OGLUM01G45460, OGLUM07G00620,
OGLUM12G12420, OGLUM06G15330, OGLUM01G02110, OGLUM05G14710, OGLUM01G48970, OGLUM01G13760, OGLUM03G36100, OGLUM12G10600, OGLUM01G24150, OGLUM01G11690, OGLUM01G09850, OGLUM02G00550, OGLUM06G11110, OGLUM07G25280, OGLUM06G21270, OGLUM12G15220, OGLUM10G11280, OGLUM08G01970, OGLUM04G11130, OGLUM02G18540, OGLUM06G03140, OGLUM09G03300, OGLUM10G18890, OGLUM02G07900, OGLUM12G02310,
OGLUM06G02930, OGLUM01G25230, OGLUM04G17420, OGLUM04G24150, OGLUM01G06280, OGLUM08G17730, OGLUM11G01400, OGLUM01G19240, OGLUM04G18120, OGLUM01G04180, OGLUM12G05790, OGLUM04G15800, OGLUM05G04210, OGLUM03G04280, OGLUM11G04540, OGLUM02G35480, OGLUM03G35320, OGLUM08G10680, OGLUM08G19420, OGLUM05G15590, OGLUM12G12470, OGLUM10G09220, OGLUM12G17940, OGLUM11G13570, OGLUM01G22110,
OGLUM04G25200, OGLUM04G22910, OGLUM06G22040, OGLUM10G00400, OGLUM01G18120, OGLUM08G20470, OGLUM02G12000, OGLUM07G24930, OGLUM01G00930, OGLUM07G04870, OGLUM06G14290, OGLUM12G19550, OGLUM10G07450, OGLUM06G04960, EPlOGLuG00000001076, OGLUM03G39340, OGLUM02G23790, OGLUM09G18380, OGLUM06G06830, OGLUM01G13040, OGLUM04G03450, OGLUM02G32830, OGLUM07G12970, OGLUM07G13470, OGLUM03G05670,
OGLUM01G49080, OGLUM04G13590, OGLUM04G08150, OGLUM03G10010, OGLUM05G24600, OGLUM10G03440, OGLUM12G11220, OGLUM10G07630, OGLUM07G16860, OGLUM09G08150, OGLUM01G23510, OGLUM03G18550, OGLUM09G03760, OGLUM01G30620, OGLUM12G02190, OGLUM01G35120, OGLUM02G32030, OGLUM10G08340, OGLUM09G20200, OGLUM01G26210, OGLUM09G14280, OGLUM04G30730, OGLUM04G24410, OGLUM01G48330, OGLUM04G12900,
OGLUM07G06650, OGLUM10G11490, OGLUM03G22790, OGLUM02G12120, OGLUM02G12090, OGLUM02G39570, OGLUM05G09870, OGLUM03G27030, OGLUM01G04080, OGLUM03G19040, OGLUM04G22080, OGLUM07G06320, OGLUM08G14020, OGLUM07G26350, OGLUM02G01980, OGLUM06G07680, OGLUM02G16900, OGLUM03G34960, OGLUM08G12810, OGLUM07G23480, OGLUM01G15150, OGLUM02G24400, OGLUM02G18190, OGLUM07G08640, OGLUM03G04790,
OGLUM02G36490, OGLUM03G17150, OGLUM02G22130, OGLUM06G04000, OGLUM11G13390, OGLUM05G00370, OGLUM09G03200, OGLUM02G20400, OGLUM05G13620, OGLUM08G08900, OGLUM07G20580, OGLUM05G15810, OGLUM02G30410, OGLUM01G06760, OGLUM05G17080, OGLUM01G32140, OGLUM03G24890, OGLUM01G01050, OGLUM12G13350, OGLUM03G38030, OGLUM03G29000, OGLUM09G08680, OGLUM12G20430, OGLUM11G17240, OGLUM06G03670,
OGLUM12G15330, OGLUM01G49180, OGLUM06G23400, OGLUM08G25290, OGLUM03G32690, OGLUM01G26980, OGLUM03G19750, OGLUM03G23260, OGLUM11G07920, OGLUM08G11840, OGLUM08G19260, OGLUM09G17100, OGLUM08G08650, OGLUM05G22790, OGLUM04G16960, OGLUM04G26190, OGLUM07G02230, OGLUM03G38320, OGLUM07G11610, OGLUM05G19130, OGLUM10G12440, OGLUM12G21790, OGLUM03G02900, OGLUM01G48870, OGLUM07G18430,
OGLUM03G17800, OGLUM08G05420, OGLUM09G10680, OGLUM01G33430, OGLUM04G07900, OGLUM03G00580, OGLUM12G15870, OGLUM08G01620, OGLUM12G12770, EPlOGLuG00000000307, OGLUM10G08600, OGLUM03G15990, OGLUM10G00830, OGLUM08G03610, OGLUM10G09240, OGLUM12G00550, OGLUM12G08900, OGLUM03G05300, OGLUM04G25680, OGLUM05G16620, OGLUM05G21370, OGLUM12G12990, OGLUM08G22850, OGLUM07G08400, OGLUM02G29350,
OGLUM01G46580, EPlOGLuG00000002305, OGLUM01G28540, OGLUM08G07670, OGLUM02G33260, OGLUM11G10730, OGLUM03G33530, OGLUM07G04570, OGLUM03G13800, OGLUM02G14000, OGLUM01G29560, OGLUM05G19410, OGLUM02G27040, OGLUM02G14250, OGLUM05G29030, OGLUM05G13880, OGLUM01G50010, OGLUM01G23800, OGLUM05G13150, OGLUM01G10300, OGLUM12G15310, OGLUM02G24390, OGLUM06G06640, OGLUM04G06320, OGLUM02G23900,
OGLUM03G40330, OGLUM06G21690, OGLUM02G01780, OGLUM06G07610, OGLUM12G05910, OGLUM08G00290, OGLUM08G03900, EPlOGLuG00000000277, OGLUM01G38850, OGLUM03G40110, OGLUM06G28700, OGLUM04G24020, OGLUM02G20630, OGLUM02G22090, OGLUM02G23390, OGLUM01G46520, OGLUM09G12340, OGLUM01G36730, OGLUM03G23510, OGLUM03G33510, OGLUM04G30740, OGLUM02G25460, OGLUM01G45710, OGLUM02G39530, OGLUM04G06250,
OGLUM03G07630, OGLUM09G05290, OGLUM04G06290, OGLUM07G15580, OGLUM03G24550, OGLUM01G16610, OGLUM06G11150, OGLUM04G10990, OGLUM03G13560, OGLUM01G34320, OGLUM06G18980, OGLUM02G16540, OGLUM02G29330, OGLUM01G34630, OGLUM06G09200, OGLUM01G44170, OGLUM12G18330, OGLUM03G17900, OGLUM06G03580, OGLUM07G24240, OGLUM12G06800, OGLUM03G38660, OGLUM12G14740, OGLUM11G11050, OGLUM02G38310,
OGLUM03G38130, OGLUM08G23720, OGLUM09G01210, OGLUM05G25790, OGLUM03G40310, OGLUM08G17760, OGLUM07G03090, OGLUM11G07280, OGLUM02G00320, OGLUM10G03190, OGLUM05G21770, OGLUM01G02060, OGLUM07G05210, OGLUM11G03560, OGLUM08G25300, OGLUM12G04810, OGLUM02G20680, EPlOGLuG00000002535, OGLUM04G13860, OGLUM01G00360, OGLUM05G11120, OGLUM05G24140, OGLUM10G08160, OGLUM12G03710, OGLUM01G40950,
OGLUM06G24240, OGLUM11G22360, OGLUM03G38560, EPlOGLuG00000002677, OGLUM12G18250, OGLUM02G08330, OGLUM02G09710, OGLUM04G29590, OGLUM10G16860, OGLUM12G21810, OGLUM11G04910, OGLUM01G38450, OGLUM06G27200, OGLUM03G36820, OGLUM09G04950, OGLUM01G23560, OGLUM03G31980, OGLUM08G20880, OGLUM04G08560, OGLUM12G00320, OGLUM01G15220, OGLUM06G21670, OGLUM10G15140, OGLUM06G13250, OGLUM12G16430,
OGLUM01G42650, OGLUM12G20200, OGLUM01G11390, OGLUM05G06340, OGLUM01G15040, OGLUM08G03380, OGLUM03G13080, OGLUM02G18070, OGLUM04G24810, OGLUM05G08750, OGLUM06G22120, OGLUM05G00650, OGLUM01G18070, OGLUM01G37150, OGLUM04G02640, OGLUM11G12800, OGLUM11G22530, OGLUM10G15440, OGLUM03G21920, OGLUM09G16150, OGLUM06G21230, EPlOGLuG00000000005, OGLUM11G11090, OGLUM01G11340, OGLUM06G26400,
OGLUM07G21270, OGLUM05G10070, OGLUM03G14530, OGLUM03G12080, OGLUM03G09520, OGLUM07G12320, OGLUM06G22170, OGLUM06G03050, OGLUM01G03050, OGLUM03G25830, OGLUM11G21220, OGLUM10G02940, OGLUM05G25830, OGLUM01G26240, OGLUM03G40040, EPlOGLuG00000002157, OGLUM02G16230, OGLUM09G18750, OGLUM06G04070, OGLUM02G23030, OGLUM01G13510, OGLUM08G00250, OGLUM09G06120, OGLUM01G20470, OGLUM03G14010,
OGLUM07G24010, OGLUM03G14380, OGLUM02G08360, OGLUM10G00070, OGLUM08G07890, OGLUM06G26910, OGLUM02G14990, OGLUM01G26600, OGLUM02G11540, OGLUM02G20650, OGLUM01G17240, OGLUM01G07360, OGLUM10G05060, OGLUM09G06690, OGLUM04G06680, OGLUM02G04890, OGLUM03G35810, OGLUM02G07850, OGLUM03G37510, OGLUM07G13710, OGLUM10G13240, OGLUM02G28160, OGLUM01G26110, OGLUM02G09220, EPlOGLuG00000000605
